Organism: Niveispirillum cyanobacteriorum. Proteins placed by automatic annotation (unreviewed entries).

Sub-pathway: alpha-ribazole from 5,6-dimethylbenzimidazole
Step 1 of 2: nicotinate-nucleotide--dimethylbenzimidazole phosphoribosyltransferase (EC 2.4.2.21). Genes: cobT (C0V82_05825, A0A2K9N9J7)
  5,6-dimethylbenzimidazole + nicotinate beta-D-ribonucleotide = alpha-ribazole 5'-phosphate + nicotinate + H(+) [RHEA:11196]

Pathway: alpha-ribazole biosynthesis (nucleoside biosynthesis) in Niveispirillum cyanobacteriorum.
